A KEGG organism pathway
Organism: Paenibacillus hexagrammi (Prokaryotes > Bacteria > Bacilli > Paenibacillus)
Genes are placed on KEGG's reference pathway by orthology. The organism may not use every step.
Only part of this genome's gene assignments is listed here.

Reaction sequence 1 (genes listed for only part of it)
Step 1: Phosphoenolpyruvate => (2R)-O-Phospho-3-sulfolactate. (2R)-O-Phospho-3-sulfolactate <=> Sulfite + Phosphoenolpyruvate (R07476, EC 4.4.1.19). Catalysed by phosphosulfolactate synthase: L0M14_15440.
Step 2: (2R)-O-Phospho-3-sulfolactate => (2R)-3-Sulfolactate. (2R)-O-Phospho-3-sulfolactate + H2O <=> (2R)-3-Sulfolactate + Orthophosphate (R05789, EC 3.1.3.71). Catalysed by 2-phosphosulfolactate phosphatase: L0M14_15445.
Step 3: (2R)-3-Sulfolactate => 3-Sulfopyruvate. (2R)-3-Sulfolactate + NAD+ <=> 3-Sulfopyruvate + NADH + H+ (R07136, EC 1.1.1.37). Catalysed by malate dehydrogenase: mdh (L0M14_06135).
Step 4: 3-Sulfopyruvate => Sulfoacetaldehyde. Reaction R05774.
Step 5: Sulfoacetaldehyde => Coenzyme M. Reaction R09153.

Reaction sequence 2 (genes listed for only part of it)
Step 1: 3-Phospho-D-glycerate => 3-Phosphonooxypyruvate. 3-Phospho-D-glycerate + NAD+ <=> 3-Phosphonooxypyruvate + NADH + H+ (R01513, EC 1.1.1.95). Catalysed by D-3-phosphoglycerate dehydrogenase / 2-oxoglutarate reductase: serA (L0M14_14875).
Step 2: 3-Phosphonooxypyruvate => O-Phospho-L-serine. O-Phospho-L-serine + 2-Oxoglutarate <=> 3-Phosphonooxypyruvate + L-Glutamate (R04173, EC 2.6.1.52). Catalysed by phosphoserine aminotransferase: serC (L0M14_05080).
Step 3: O-Phospho-L-serine => L-Serine. Reaction R00582.

Reaction sequence 3 (genes listed for only part of it)
Step 1: D-Ribulose 5-phosphate + Formaldehyde => D-arabino-Hex-3-ulose 6-phosphate. Reaction R05338.
Step 2: D-arabino-Hex-3-ulose 6-phosphate => D-Fructose 6-phosphate. Reaction R05339.
Step 3: D-Fructose 6-phosphate => D-Fructose 1,6-bisphosphate. ATP + D-Fructose 6-phosphate <=> ADP + D-Fructose 1,6-bisphosphate (R00756, EC 2.7.1.11). Catalysed by 6-phosphofructokinase 1: pfkA (L0M14_17615).
Step 4: D-Fructose 1,6-bisphosphate <=> D-Glyceraldehyde 3-phosphate. D-Fructose 1,6-bisphosphate <=> Glycerone phosphate + D-Glyceraldehyde 3-phosphate (R01068, EC 4.1.2.13). Catalysed by fructose-bisphosphate aldolase, class II: fba (L0M14_29895).

Further reactions
  Glycine => L-Serine. 5,10-Methylenetetrahydrofolate + Glycine + H2O <=> Tetrahydrofolate + L-Serine (R00945, EC 2.1.2.1). Catalysed by glycine hydroxymethyltransferase: L0M14_27790.
  2-Phospho-D-glycerate <=> Phosphoenolpyruvate. 2-Phospho-D-glycerate <=> Phosphoenolpyruvate + H2O (R00658, EC 4.2.1.11). Catalysed by enolase 1/2/3: eno (L0M14_26375).
  Phosphoenolpyruvate => Oxaloacetate. Orthophosphate + Oxaloacetate <=> H2O + Phosphoenolpyruvate + CO2 (R00345, EC 4.1.1.31). Catalysed by phosphoenolpyruvate carboxylase: ppc (L0M14_00165).
  Oxaloacetate => (S)-Malate. (S)-Malate + NAD+ <=> Oxaloacetate + NADH + H+ (R00342, EC 1.1.1.37). Catalysed by malate dehydrogenase: mdh.
  Acetate <=> Acetyl phosphate. ATP + Acetate <=> ADP + Acetyl phosphate (R00315, EC 2.7.2.1). Catalysed by acetate kinase: L0M14_14415.
  L-Serine => 5,10-Methylenetetrahydromethanopterin. L-Serine + 5,6,7,8-Tetrahydromethanopterin <=> 5,10-Methylenetetrahydromethanopterin + Glycine + H2O (R09099, EC 2.1.2.1). Catalysed by glycine hydroxymethyltransferase: L0M14_27790.
  2-Phospho-D-glycerate <=> 3-Phospho-D-glycerate (R01518, EC 5.4.2.12). Catalysed by 2,3-bisphosphoglycerate-independent phosphoglycerate mutase: gpmI (L0M14_26380).
  Acetyl-CoA => Pyruvate. 2 Reduced ferredoxin + Acetyl-CoA + CO2 + 2 H+ <=> 2 Oxidized ferredoxin + Pyruvate + CoA (R01196, EC 1.2.7.1). Catalysed by pyruvate ferredoxin oxidoreductase alpha subunit: L0M14_10140.
  S-(Hydroxymethyl)glutathione => S-Formylglutathione. S-(Hydroxymethyl)glutathione + NAD+ <=> S-Formylglutathione + NADH + H+ (R06983, EC 1.1.1.284). Catalysed by S-(hydroxymethyl)glutathione dehydrogenase / alcohol dehydrogenase: L0M14_13445.

This pathway is Methane metabolism - Paenibacillus hexagrammi.
KEGG pathway phex00680
Class: Metabolism > Energy metabolism
